L-lysine degradation via saccharopine pathway in Maricaulis maris MCS10

Class: Amino-acid degradation. Proteins placed by automatic annotation (unreviewed entries).

Sub-pathway: glutaryl-CoA from L-lysine
Step 6 of 6: dihydrolipoyllysine-residue succinyltransferase (EC 2.3.1.61). Genes: Mmar10_2816 (Q0AKU6)
  N(6)-[(R)-dihydrolipoyl]-L-lysyl-[protein] + succinyl-CoA = N(6)-[(R)-S(8)-succinyldihydrolipoyl]-L-lysyl-[protein] + CoA [RHEA:15213]
